Cyclic AMP-dependent transcription factor ATF-2 (Atf2, UniProt Q62870)

Organism: Rattus norvegicus
EC: 2.3.1.48

Function:
Transcriptional activator which regulates the transcription of various genes, including those involved in anti-apoptosis, cell growth, and DNA damage response. Dependent on its binding partner, binds to CRE (cAMP response element) consensus sequences (5'-TGACGTCA-3') or to AP-1 (activator protein 1) consensus sequences (5'-TGACTCA-3'). In the nucleus, contributes to global transcription and the DNA damage response, in addition to specific transcriptional activities that are related to cell development, proliferation and death. In the cytoplasm, interacts with and perturbs HK1- and VDAC1-containing complexes at the mitochondrial outer membrane, thereby impairing mitochondrial membrane potential, inducing mitochondrial leakage and promoting cell death. The phosphorylated form (mediated by ATM) plays a role in the DNA damage response and is involved in the ionizing radiation (IR)-induced S phase checkpoint control and in the recruitment of the MRN complex into the IR-induced foci (IRIF). Exhibits histone acetyltransferase (HAT) activity which specifically acetylates histones H2B and H4 in vitro. In concert with CUL3 and RBX1, promotes the degradation of KAT5 thereby attenuating its ability to acetylate and activate ATM. Can elicit oncogenic or tumor suppressor activities depending on the tissue or cell type (By similarity).

Reactions it takes part in:
Cyclic AMP-dependent transcription factor ATF-2 => Cyclic AMP-dependent transcription factor ATF-2 + Phosphate; catalysed by Mitogen-activated protein kinase 11